Tricarboxylic acid cycle in Antarctobacter heliothermus

Class: Carbohydrate metabolism. Proteins placed by automatic annotation (unreviewed entries).

Sub-pathway: isocitrate from oxaloacetate
Step 1 of 2: citrate synthase (unknown stereospecificity) (EC 2.3.3.16); citrate (Si)-synthase (EC 2.3.3.1). Genes: ANTHELSMS3_02758 (A0A222E5E8)
  oxaloacetate + acetyl-CoA + H2O = citrate + CoA + H(+) [RHEA:16845]
Step 2 of 2: aconitate hydratase (EC 4.2.1.3). Genes: citB (ANTHELSMS3_04598, A0A222EBW7)
  citrate = D-threo-isocitrate [RHEA:10336]
Step 2 of 2: aconitate hydratase (EC 4.2.1.3); 2-methylisocitrate dehydratase (EC 4.2.1.99). Genes: acnA (ANTHELSMS3_03687, A0A222E7X2)
  citrate = D-threo-isocitrate [RHEA:10336]
  (2S,3R)-3-hydroxybutane-1,2,3-tricarboxylate = 2-methyl-cis-aconitate + H2O [RHEA:17941]

Sub-pathway: succinate from succinyl-CoA (ligase route)
Step 1 of 1: succinate--CoA ligase (ADP-forming) (EC 6.2.1.5); succinate--CoA ligase (GDP-forming) (EC 6.2.1.4). Genes: sucD (ANTHELSMS3_02120, A0A222E486)
  succinate + ATP + CoA = succinyl-CoA + ADP + phosphate [RHEA:17661]
  GTP + succinate + CoA = succinyl-CoA + GDP + phosphate [RHEA:22120]
Step 1 of 1: succinate--CoA ligase (ADP-forming) (EC 6.2.1.5); succinate--CoA ligase (GDP-forming) (EC 6.2.1.4); malate--CoA ligase (EC 6.2.1.9). Genes: sucC (ANTHELSMS3_02122, A0A222E3T0)
  succinate + ATP + CoA = succinyl-CoA + ADP + phosphate [RHEA:17661]
  GTP + succinate + CoA = succinyl-CoA + GDP + phosphate [RHEA:22120]
  (S)-malate + ATP + CoA = (S)-malyl-CoA + ADP + phosphate [RHEA:26193]

Sub-pathway: fumarate from succinate (eukaryal route)
Step 1 of 1: succinate dehydrogenase (EC 1.3.5.1). Genes: sdhB (ANTHELSMS3_02138, A0A222E3N3), sdhA (ANTHELSMS3_02134, A0A222E3S3)
  a quinone + succinate = fumarate + a quinol [RHEA:40523]

Sub-pathway: (S)-malate from fumarate
Step 1 of 1: fumarate hydratase (EC 4.2.1.2). Genes: fumC (ANTHELSMS3_03474, A0A222E809)
  (S)-malate = fumarate + H2O [RHEA:12460]

Not placed at a step:
Other members. Genes: ANTHELSMS3_02133 (A0A222E4C8)
